Organism: Lactuca sativa
Source: MapMan bin assignment (PLAZA 5.0)

Flavonol synthase (1):
Lsat_1_v5_gn_8_117441

MapMan bin: Secondary metabolism > phenolics > flavonoid biosynthesis > flavonols
Identifier: 9.2.2.6
Parent bin: Secondary metabolism > phenolics > flavonoid biosynthesis
Child terms with annotated genes: Secondary metabolism > phenolics > flavonoid biosynthesis > flavonols > flavonol synthase (1)
